# ARL6IP6
Organism: Homo sapiens
Evidence: text mining, prediction, high-throughput screens or automatic expansion of pathway diagrams; not curated as such by hand
Identifier: Q8N6S5
Protein name: ADP-ribosylation factor-like protein 6-interacting protein 6

Text-mined or predicted regulation:
E2F4 (Transcription factor E2F4) regulates transcription of ARL6IP6 [HTRIdb, PAZAR, DoRothEA confidence D; PMID 17531812]
Transcription factors without a cited paper, each regulates transcription of ARL6IP6: CEBPA, CTCF, ETS1, FOS, FOXA1, GATA3, STAT1, TFAP2C [PAZAR, DoRothEA confidence D]; E2F1, KLF5, NR2C2 [ReMap, DoRothEA confidence D]; ZNF263 [ENCODE-proximal, PAZAR, DoRothEA confidence D]